A KEGG organism pathway
Organism: Bacillus mobilis (Prokaryotes > Bacteria > Bacilli > Bacillus)
The steps and any description are KEGG's general ones. This genome's genes are matched to them by orthology.

Reactions
* Phosphonoacetaldehyde => Acetaldehyde. Phosphonoacetaldehyde + H2O <=> Acetaldehyde + Orthophosphate (R00747, EC 3.11.1.1). Catalysed by phosphonoacetaldehyde hydrolase: MLA2C4_07035.
* 2-Aminoethylphosphonate => Phosphonoacetaldehyde. 2-Aminoethylphosphonate + Pyruvate <=> Phosphonoacetaldehyde + L-Alanine (R04152, EC 2.6.1.37). Catalysed by 2-aminoethylphosphonate-pyruvate transaminase: phnW (MLA2C4_07040).

Name of this pathway: Phosphonate and phosphinate metabolism - Bacillus mobilis
KEGG pathway bmob00440
Class: Metabolism > Metabolism of other amino acids
